Retinoid metabolism and transport

Organism: Gallus gallus
Source: Reactome R-GGA-975634; GO: retinoid metabolic process (GO:0001523)

Inferred computationally, by protein orthology, from the curated human pathway; names of forms and residue numbers follow that pathway's proteins.

Part of: Metabolism of fat-soluble vitamins; Visual phototransduction

PMID: 11340090, 16011460

Steps, following the curated links (steps without a link are placed after those that make their inputs):

Step 1. BCMO1:Fe2+ cleaves betaC to atRAL
O2 [cytosol] + betaC [plasma membrane] → 2 atRAL [cytosol]
Enzyme or catalyst: BCMO1:Fe2+ [cytosol], beta-carotene 15,15'-dioxygenase activity (EC 1.13.11.63)
Where:
  betaC = beta-carotene
  atRAL = all-trans-retinal
  BCMO1:Fe2+ = complex of Fe2+, BCMO1 (BCO1)
PMID: 18295589
Followed by: step 2

Step 2. atRAL binds to RBP2
atRAL + RBP2 → RBP2:atRAL
Location: cytosol
Enzyme or catalyst: RBP2, molecular carrier activity (active unit: RBP2)
Where:
  RBP2:atRAL = complex of atRAL, RBP2
PMID: 18295589
Followed by: step 4, step 3

Step 3. AKRs reduce RBP2:atRAL to RBP2:atROL
NADPH + H+ + RBP2:atRAL → RBP2:atROL + NADP+
Location: cytosol
Enzyme or catalyst: Homologues of AKR1B10, alcohol dehydrogenase (NADP+) activity (EC 1.1.1.2)
Where:
  RBP2:atROL = complex of atROL, RBP2
  atROL = all-trans-retinol
  Homologues of AKR1B10 = any of AKR1B1(1-316), AKR1B10, AKR1B10 (AKR1E2), LOC418170(1-316)
PMID: 19014918, 21851338, 18087047
Followed by: step 8

Step 4. RDH11 reduces RBP2:atRAL to RBP2:atROL
NADPH + H+ + RBP2:atRAL → RBP2:atROL + NADP+
Location: cytosol
Enzyme or catalyst: RDH11(1-318) [endoplasmic reticulum membrane], oxidoreductase activity, acting on the CH-OH group of donors, NAD or NADP as acceptor (EC 1.1.1)
PMID: 18295589
Followed by: step 8

Step 5. PNLIP:CLPS hydrolyses RPALM to atROL and PALM
H2O [extracellular region] + RPALM [extracellular region] → PALM [plasma membrane] + atROL [plasma membrane] + H+ [extracellular region]
Enzyme or catalyst: PNLIP:CLPS [extracellular region], retinyl-palmitate esterase activity (active unit: Homologues of PNLIP) (EC 3.1.1.21)
Where:
  RPALM = all-trans-retinyl palmitate
  PALM = hexadecanoate
  PNLIP:CLPS = complex of CLPS, Homologues of PNLIP
  Homologues of PNLIP = any of PNLIP (PNLIPRP1), PNLIP (LOC771362)
PMID: 10769148
Followed by: step 7

Step 6. PLB1 hydrolyses RPALM to atROL
H2O [extracellular region] + RPALM [extracellular region] → PALM [plasma membrane] + atROL [plasma membrane]
Enzyme or catalyst: PLB1 [plasma membrane], retinyl-palmitate esterase activity (EC 3.1.1.21)
PMID: 8017323
Followed by: step 7

Step 7. atROL binds to RBP2
atROL [plasma membrane] + RBP2 [cytosol] → RBP2:atROL [cytosol]
Enzyme or catalyst: RBP2 [cytosol], all-trans-retinol binding (active unit: RBP2)
PMID: 1542003
Followed by: step 8

Step 8. LRAT esterifies RBP2:atROL and FACYLs to atREs
RBP2:atROL [cytosol] + PC [plasma membrane] → atRE [cytosol] + 2acPC [plasma membrane] + RBP2 [cytosol]
Enzyme or catalyst: LRAT [endoplasmic reticulum membrane], phosphatidylcholine-retinol O-acyltransferase activity (EC 2.3.1.135)
Where:
  PC = 1,2-diacyl-sn-glycero-3-phosphocholine
  atRE = all-trans-retinyl ester
  2acPC = 2-acyl-sn-glycero-3-phosphocholine
PMID: 16939223, 9920938
Followed by: step 9

Step 9. atREs binds to nascent CM
nascent CM + atRE → nascent CM:atREs
Location: cytosol
Enzyme or catalyst: nascent CM, molecular carrier activity
Where:
  nascent CM = complex of APOA1(25-267), 100 TAG, ApoB-48:TG:PL complex, 3 CHEST, APOA4, 2 CHOL, Ghost homologue of APOA2(24-100)
  TAG = triglyceride
  ApoB-48:TG:PL complex = complex of 60 PL, 40 TAG, APOB(28-2179)
  PL = phospholipid
  CHEST = cholesteryl ester
  CHOL = cholesterol
  nascent CM:atREs = complex of nascent CM, atRE
PMID: 11181758, 17644776
Followed by: step 10

Step 10. Chylomicron secretion into the lymphatic system
nascent CM:atREs [cytosol] → nascent CM:atREs [extracellular region]
PMID: 11181758, 17644776

Step 11. atROL binds RBP1 (parenchymal cell)
atROL + RBP1 → RBP1:atROL
Location: cytosol
Enzyme or catalyst: RBP1, molecular carrier activity (active unit: RBP1)
Where:
  RBP1:atROL = complex of atROL, RBP1
PMID: 11274389
Followed by: step 12

Step 12. Parenchymal atROL translocates to HSCs
RBP1:atROL → atROL + RBP1
Location: cytosol
PMID: 6961410, 6420172
Followed by: step 13

Step 13. atROL binds RBP1
atROL + RBP1 → RBP1:atROL
Location: cytosol
Enzyme or catalyst: RBP1, molecular carrier activity (active unit: RBP1)
PMID: 11274389, 9920938
Followed by: step 14

Step 14. LRAT esterifies RBP1:atROL and FACYLs to atREs
RBP1:atROL [cytosol] + PC [plasma membrane] → atRE [lipid droplet] + 2acPC [plasma membrane] + RBP1 [cytosol]
Enzyme or catalyst: LRAT [endoplasmic reticulum membrane], O-palmitoyltransferase activity (EC 2.3.1)
PMID: 9920938

Step 15. RBP4 binds atROL
RBP4(19-201) + atROL → RBP4:atROL
Location: extracellular region
Enzyme or catalyst: RBP4(19-201), all-trans-retinol binding (active unit: RBP4(19-201))
Where:
  RBP4:atROL = complex of RBP4(19-201), atROL
PMID: 5675424, 9888420
Followed by: step 16

Step 16. RBP4:atROL binds TTR
TTR tetramer + RBP4:atROL → TTR:RBP4:atROL
Location: extracellular region
Enzyme or catalyst: TTR tetramer, molecular sequestering activity (active unit: TTR (TTRL))
Where:
  TTR tetramer = complex of 4 TTR (TTRL)
  TTR:RBP4:atROL = complex of TTR tetramer, RBP4:atROL
PMID: 10052934, 8384721, 3714052

Step 17. BCO2:Fe2+ cleaves betaC to APO10al and bION
O2 + betaC → APO10al + bION
Location: mitochondrial matrix
Enzyme or catalyst: BCO2:Fe2+, oxidoreductase activity, acting on single donors with incorporation of molecular oxygen, incorporation of two atoms of oxygen (EC 1.13.11)
Where:
  APO10al = 10'-apo-beta-carotenal
  bION = beta-ionone
  BCO2:Fe2+ = complex of BCO2, Fe2+
PMID: 21106934, 24106281

Participating genes (19): AKR1B1, AKR1B10, AKR1E2, APOA1, APOA4, APOB, BCO1, BCO2, CLPS, LOC418170, LOC771362, LRAT, PLB1, PNLIPRP1, RBP1, RBP2, RBP4, RDH11, TTRL